Glyoxylate cycle in Alteromonas hispanica

Class: Carbohydrate metabolism. Proteins placed by automatic annotation (unreviewed entries).

Sub-pathway: (S)-malate from isocitrate
Step 2 of 2: malate synthase (EC 2.3.3.9). Genes: glcB (GTW09_08650, A0A6L9MUL1)
  glyoxylate + acetyl-CoA + H2O = (S)-malate + CoA + H(+) [RHEA:18181]
